protein > synthesis > ribosomal protein > eukaryotic > 40S subunit > S2
Eucalyptus grandis, MapMan bin assignment (MapMan 3, Phytozome 201)

Identifier: 29.2.1.2.1.2
Parent bin: protein > synthesis > ribosomal protein > eukaryotic > 40S subunit

Genes assigned to this bin (1):
- LOC104445114 (40S ribosomal protein S2-4)
